Acetoin degradation in Sediminibacillus albus

Class: Ketone degradation. Proteins placed by automatic annotation (unreviewed entries).

Other members. Genes: SAMN05216243_3179 (A0A1G9BWY3)
